Phosphatidylinositol phosphate biosynthesis in Pelecanus crispus

Class: Phospholipid metabolism. Proteins placed by automatic annotation (unreviewed entries).

Member: phosphatidylinositol-4,5-bisphosphate 3-kinase (EC 2.7.1.153). Genes: N334_11145 (A0A091SVA3)
  a 1,2-diacyl-sn-glycero-3-phospho-(1D-myo-inositol-4,5-bisphosphate) + ATP = a 1,2-diacyl-sn-glycero-3-phospho-(1D-myo-inositol-3,4,5-trisphosphate) + ADP + H(+) [RHEA:21292]
Member: phosphatidylinositol-4,5-bisphosphate 3-kinase (EC 2.7.1.153); non-specific serine/threonine protein kinase (EC 2.7.11.1); phosphatidylinositol 3-kinase (EC 2.7.1.137); phosphatidylinositol-4-phosphate 3-kinase (EC 2.7.1.154). Genes: N334_02839 (A0A091SMT8)
  a 1,2-diacyl-sn-glycero-3-phospho-(1D-myo-inositol-4,5-bisphosphate) + ATP = a 1,2-diacyl-sn-glycero-3-phospho-(1D-myo-inositol-3,4,5-trisphosphate) + ADP + H(+) [RHEA:21292]
  L-seryl-[protein] + ATP = O-phospho-L-seryl-[protein] + ADP + H(+) [RHEA:17989]
  a 1,2-diacyl-sn-glycero-3-phospho-(1D-myo-inositol) + ATP = a 1,2-diacyl-sn-glycero-3-phospho-(1D-myo-inositol-3-phosphate) + ADP + H(+) [RHEA:12709]
  a 1,2-diacyl-sn-glycero-3-phospho-(1D-myo-inositol 4-phosphate) + ATP = a 1,2-diacyl-sn-glycero-3-phospho-(1D-myo-inositol-3,4-bisphosphate) + ADP + H(+) [RHEA:18373]
Member: phosphatidylinositol-4,5-bisphosphate 3-kinase (EC 2.7.1.153); non-specific serine/threonine protein kinase (EC 2.7.11.1); phosphatidylinositol 3-kinase (EC 2.7.1.137). Genes: N334_13411 (A0A091SVX9)
  a 1,2-diacyl-sn-glycero-3-phospho-(1D-myo-inositol-4,5-bisphosphate) + ATP = a 1,2-diacyl-sn-glycero-3-phospho-(1D-myo-inositol-3,4,5-trisphosphate) + ADP + H(+) [RHEA:21292]
  L-seryl-[protein] + ATP = O-phospho-L-seryl-[protein] + ADP + H(+) [RHEA:17989]
  a 1,2-diacyl-sn-glycero-3-phospho-(1D-myo-inositol) + ATP = a 1,2-diacyl-sn-glycero-3-phospho-(1D-myo-inositol-3-phosphate) + ADP + H(+) [RHEA:12709]
  1-octadecanoyl-2-(5Z,8Z,11Z,14Z)-eicosatetraenoyl-sn-glycero-3-phospho-1D-myo-inositol 4,5-bisphosphate + ATP = 1-octadecanoyl-2-(5Z,8Z,11Z,14Z-eicosatetraenoyl)-sn-glycero-3-phospho-(1D-myo-inositol 3,4,5-triphosphate) + ADP + H(+) [RHEA:43396]
  1,2-dioctanoyl-sn-glycero-3-phospho-(1D-myo-inositol-4,5-bisphosphate) + ATP = 1,2-dioctanoyl-sn-glycero-3-phospho-(1D-myo-inositol-3,4,5-trisphosphate) + ADP + H(+) [RHEA:55632]
Member: phosphatidylinositol-4,5-bisphosphate 3-kinase (EC 2.7.1.153); non-specific serine/threonine protein kinase (EC 2.7.11.1). Genes: N334_05396 (A0A091STE2)
  a 1,2-diacyl-sn-glycero-3-phospho-(1D-myo-inositol-4,5-bisphosphate) + ATP = a 1,2-diacyl-sn-glycero-3-phospho-(1D-myo-inositol-3,4,5-trisphosphate) + ADP + H(+) [RHEA:21292]
  L-seryl-[protein] + ATP = O-phospho-L-seryl-[protein] + ADP + H(+) [RHEA:17989]
  1-octadecanoyl-2-(5Z,8Z,11Z,14Z)-eicosatetraenoyl-sn-glycero-3-phospho-1D-myo-inositol 4,5-bisphosphate + ATP = 1-octadecanoyl-2-(5Z,8Z,11Z,14Z-eicosatetraenoyl)-sn-glycero-3-phospho-(1D-myo-inositol 3,4,5-triphosphate) + ADP + H(+) [RHEA:43396]
